Pinene, camphor and geraniol degradation - Limnobacter thiooxidans
KEGG pathway lto00907
Organism: Limnobacter thiooxidans (Prokaryotes > Bacteria > Betaproteobacteria > Limnobacter)
Genes are placed on KEGG's reference pathway by orthology. The organism may not use every step.
Class: Metabolism > Metabolism of terpenoids and polyketides

[Reactions]
  Geraniol => Geranial. Geraniol + NADP+ <=> Geranial + NADPH + H+ (R03581, EC 1.1.1.183). Catalysed by alcohol/geraniol dehydrogenase (NADP+): RGQ30_20790.
  Geranoyl-CoA => 3-(4-Methylpent-3-en-1-yl)pent-2-enedioyl-CoA. ATP + Geranoyl-CoA + HCO3- <=> ADP + Orthophosphate + 3-(4-Methylpent-3-en-1-yl)pent-2-enedioyl-CoA (R03494, EC 6.4.1.5). Catalysed by geranyl-CoA carboxylase alpha subunit: RGQ30_30300; geranyl-CoA carboxylase beta subunit: RGQ30_30280.
  3-Hydroxy-3-(4-methylpent-3-en-1-yl)glutaryl-CoA => 7-Methyl-3-oxo-6-octenoyl-CoA. 3-Hydroxy-3-(4-methylpent-3-en-1-yl)glutaryl-CoA <=> 7-Methyl-3-oxo-6-octenoyl-CoA + Acetate (R08090, EC 4.1.3.4). Catalysed by hydroxymethylglutaryl-CoA lyase: RGQ30_01590.
  7-Methyl-3-oxo-6-octenoyl-CoA => 5-Methylhex-4-enoyl-CoA. 7-Methyl-3-oxo-6-octenoyl-CoA + CoA <=> 5-Methylhex-4-enoyl-CoA + Acetyl-CoA (R08091, EC 2.3.1.16). Catalysed by acetyl-CoA acyltransferase: RGQ30_27230, RGQ30_22050.
  (2E)-5-Methylhexa-2,4-dienoyl-CoA => 3-Hydroxy-5-methylhex-4-enoyl-CoA. (2E)-5-Methylhexa-2,4-dienoyl-CoA + H2O <=> 3-Hydroxy-5-methylhex-4-enoyl-CoA (R08093, EC 4.2.1.17). Catalysed by enoyl-CoA hydratase: RGQ30_04600, RGQ30_13930; 3-hydroxyacyl-CoA dehydrogenase / enoyl-CoA hydratase / 3-hydroxybutyryl-CoA epimerase: RGQ30_03970.
  3-Hydroxy-5-methylhex-4-enoyl-CoA => 5-Methyl-3-oxo-4-hexenoyl-CoA. 3-Hydroxy-5-methylhex-4-enoyl-CoA + NAD+ <=> 5-Methyl-3-oxo-4-hexenoyl-CoA + NADH + H+ (R08094, EC 1.1.1.35). Catalysed by 3-hydroxyacyl-CoA dehydrogenase / enoyl-CoA hydratase / 3-hydroxybutyryl-CoA epimerase: RGQ30_03970.
  5-Methyl-3-oxo-4-hexenoyl-CoA => 3-Methylcrotonyl-CoA. 5-Methyl-3-oxo-4-hexenoyl-CoA + CoA <=> 3-Methylcrotonyl-CoA + Acetyl-CoA (R08095, EC 2.3.1.16). Catalysed by acetyl-CoA acyltransferase: RGQ30_27230, RGQ30_22050.
  cis-2-Methyl-5-isopropylhexa-2,5-dienoyl-CoA => 3-Hydroxy-2,6-dimethyl-5-methylene-heptanoyl-CoA. cis-2-Methyl-5-isopropylhexa-2,5-dienoyl-CoA + H2O <=> 3-Hydroxy-2,6-dimethyl-5-methylene-heptanoyl-CoA (R06411, EC 4.2.1.17). Catalysed by enoyl-CoA hydratase: RGQ30_04600, RGQ30_13930; 3-hydroxyacyl-CoA dehydrogenase / enoyl-CoA hydratase / 3-hydroxybutyryl-CoA epimerase: RGQ30_03970.
  trans-2-Methyl-5-isopropylhexa-2,5-dienoyl-CoA => 3-Hydroxy-2,6-dimethyl-5-methylene-heptanoyl-CoA. trans-2-Methyl-5-isopropylhexa-2,5-dienoyl-CoA + H2O <=> 3-Hydroxy-2,6-dimethyl-5-methylene-heptanoyl-CoA (R06412, EC 4.2.1.17). Catalysed by enoyl-CoA hydratase: RGQ30_04600, RGQ30_13930; 3-hydroxyacyl-CoA dehydrogenase / enoyl-CoA hydratase / 3-hydroxybutyryl-CoA epimerase: RGQ30_03970.
  Nerol => cis-Citral. Nerol + NADP+ <=> cis-Citral + NADPH + H+ (R08083, EC 1.1.1.183). Catalysed by alcohol/geraniol dehydrogenase (NADP+): RGQ30_20790.
  Links (R)-(+)-Citronellal and Citronellate. (R)-(+)-Citronellal + NAD+ + H2O <=> Citronellate + NADH + H+ (R08087, EC 1.2.1.-). Catalysed by citronellol/citronellal dehydrogenase: RGQ30_30270; citronellol/citronellal dehydrogenase: RGQ30_11630.
  Citronellyl-CoA => Geranoyl-CoA. Citronellyl-CoA + Acceptor <=> Geranoyl-CoA + Reduced acceptor (R08089, EC 1.3.99.-). Catalysed by citronellyl-CoA dehydrogenase: atuD (RGQ30_30290).
  Links (S)-(-)-Citronellal and Citronellate. (S)-(-)-Citronellal + NAD+ + H2O <=> Citronellate + NADH + H+ (R08096, EC 1.2.1.-). Catalysed by citronellol/citronellal dehydrogenase: RGQ30_30270; citronellol/citronellal dehydrogenase: RGQ30_11630.
  Links beta-Citronellol and (R)-(+)-Citronellal. beta-Citronellol + NAD+ <=> (R)-(+)-Citronellal + NADH + H+ (R10125, EC 1.1.1.-). Catalysed by citronellol/citronellal dehydrogenase: RGQ30_30270; citronellol/citronellal dehydrogenase: RGQ30_11630.
  Links (-)-Citronellol and (S)-(-)-Citronellal. (-)-Citronellol + NAD+ <=> (S)-(-)-Citronellal + NADH + H+ (R10126, EC 1.1.1.-). Catalysed by citronellol/citronellal dehydrogenase: RGQ30_30270; citronellol/citronellal dehydrogenase: RGQ30_11630.
